Organism: Oryza sativa ssp. indica
Source: MapMan bin assignment (PLAZA 5.0)

Genes assigned to this bin (3):
- OsR498G0102470900.01
- OsR498G0409549500.01
- OsR498G0510863900.01

MapMan bin: Cellular respiration > oxidative phosphorylation > cytochrome c > cytochrome c protein
Identifier: 2.4.4.1
Parent bin: Cellular respiration > oxidative phosphorylation > cytochrome c
